GDP-L-fucose biosynthesis via de novo pathway in Sphingobacterium spiritivorum ATCC 33861

Class: Nucleotide-sugar biosynthesis. Proteins placed by automatic annotation (unreviewed entries).

Sub-pathway: GDP-L-fucose from GDP-alpha-D-mannose
Step 2 of 2: GDP-L-fucose synthase (EC 1.1.1.271). Genes: wcaG (HMPREF0766_10716, D7VI97)
  GDP-beta-L-fucose + NADP(+) = GDP-4-dehydro-alpha-D-rhamnose + NADPH + H(+) [RHEA:18885]
